Gut microbiome atlas model msp_0484: Pantothenate and CoA biosynthesis
Organism: unclassified Faecalibacterium (metagenomic species pangenome msp_0484)
13 reactions.
The model file names no subsystems; reactions are grouped by the subsystem or pathway that their identifiers have in BiGG, VMH, KEGG or MetaCyc, so a group may be only a fragment of its pathway.

reaction | equation | compartment | EC | gene rule | PMID
rxn00003: 2-Acetolactate pyruvate-lyase (carboxylating) | 2 Pyruvate + H+ => CO2 + ALCTT | cytosol | 2.2.1.6, 4.1.3.18 | - | -
rxn02186: 2,3-Dihydroxy-3-methylbutanoate:NADP+ oxidoreductase (isomerizing) | NADPH + H+ + ALCTT => NADP + 2,3-Dihydroxy-isovalerate | cytosol | 1.1.1.86 | - | -
rxn00898: 2,3-Dihydroxy-3-methylbutanoate hydro-lyase | 2,3-Dihydroxy-isovalerate => H2O + 3-Methyl-2-oxobutanoate | cytosol | 4.2.1.9 | - | -
rxn01790: (R)-Pantoate:NADP+ 2-oxidoreductase | NADPH + H+ + 2-Dehydropantoate => NADP + Pantoate | cytosol | 1.1.1.169 | - | -
rxn02128: ATP:pantothenate 4'-phosphotransferase | ATP + Pantetheine => ADP + Phosphopantetheine | cytosol | 2.7.1.33, 2.7.1.34 | - | -
rxn02175: ATP:pantetheine-4'-phosphate adenylyltransferase | ATP + Phosphopantetheine <=> PPi + Dephospho-CoA | cytosol | 2.7.7.3 | - | -
rxn00100: ATP:dephospho-CoA 3'-phosphotransferase | ATP + Dephospho-CoA => ADP + CoA | cytosol | 2.7.1.24 | - | -
rxn02176: Dephospho-CoA nucleotidohydrolase | H2O + Dephospho-CoA => AMP + Phosphopantetheine | cytosol | 3.6.1.9 | - | -
rxn03047: ATP:pantothenate 4'-phosphotransferase | ATP + N-Pantothenoylcysteine <=> ADP + (R)-4'-Phosphopantothenoyl-L-cysteine | cytosol | 2.7.1.33 | - | -
rxn02341: N-[(R)-4'-Phosphopantothenoyl]-L-cysteine carboxy-lyase | H+ + (R)-4'-Phosphopantothenoyl-L-cysteine => CO2 + Phosphopantetheine | cytosol | 4.1.1.36 | - | -
rxn06023: CoA:apo-[acyl-carrier-protein] pantetheinephosphotransferase | CoA + apo-ACP => Adenosine 3-5-bisphosphate + ACP | cytosol | 2.7.8.7 | - | -
rxn12510: ATP:pantothenate 4'-phosphotransferase | ATP + PAN => ADP + 4-phosphopantothenate | cytosol | 2.7.1.33 | - | -
rxn09177: phosphopantothenate-cysteine ligase | CTP + L-Cysteine + 4-phosphopantothenate => PPi + CMP + (R)-4'-Phosphopantothenoyl-L-cysteine | cytosol | 6.3.2.5 | - | -